Receptor: Os09g0545700
Organism: Oryza sativa Japonica Group

Ligands in cell-cell communication lists:
Os05g0518300: listed by PlantPhoneDB; from orthologs
Q94J26: listed by PlantPhoneDB; from orthologs